A KEGG organism pathway
Organism: Bacillus pseudomycoides 219298 (Prokaryotes > Bacteria > Bacilli > Bacillus)
Derived from the reference map by orthology, which does not show that the pathway is active here.

Genes:
  DJ92_1586: glycosyl hydrolases 2 family protein [K12111; EC 3.2.1.23]

This pathway is Other glycan degradation - Bacillus pseudomycoides 219298.
KEGG pathway bmyc00511
Class: Metabolism > Glycan biosynthesis and metabolism
